Organism: Cardamine hirsuta
Source: MapMan bin assignment (PLAZA 5.0)

Genes assigned to this bin (1):
- CARHR189840

MapMan bin: RNA biosynthesis > RNA polymerase III-dependent transcription > TFIIIe transcription factor complex > component RPC34
Identifier: 15.4.5.2
Parent bin: RNA biosynthesis > RNA polymerase III-dependent transcription > TFIIIe transcription factor complex
